IMP biosynthesis via salvage pathway in Cohaesibacter gelatinilyticus

Class: Purine metabolism. Proteins placed by automatic annotation (unreviewed entries).

Sub-pathway: IMP from hypoxanthine
Step 1 of 1: hypoxanthine phosphoribosyltransferase (EC 2.4.2.8). Genes: SAMN06265368_4693 (A0A285PIL0)
  IMP + diphosphate = hypoxanthine + 5-phospho-alpha-D-ribose 1-diphosphate [RHEA:17973]
  GMP + diphosphate = guanine + 5-phospho-alpha-D-ribose 1-diphosphate [RHEA:25424]
